# Autophagy - animal - Patella vulgata (common limpet)
KEGG pathway pvul04140
Organism: Patella vulgata (common limpet) (Eukaryotes > Animals > other Protostomes > Mollusks)
Genes are placed on KEGG's reference pathway by orthology. The organism may not use every step.
Only part of this genome's gene assignments is listed here.
Class: Cellular Processes > Transport and catabolism

## Interactions and regulation (reference wiring, genes placed by orthology)
126810685 [INS] indirectly activates 126823305 [KRAS]/126807641 [MRAS]/126811559 [RRAS2].
126823305 [KRAS]/126807641 [MRAS]/126811559 [RRAS2] indirectly activates 126810732 [PDPK1].
126810732 [PDPK1] activates 126821849 [AKT] by phosphorylation.
126827113 [PIK3CA_B_D] group (126827113 [PIK3CA_B_D], 126828513 [PIK3CA_B_D], 126818331 [PIK3R1_2_3], 126818333 [PIK3R1_2_3], 126818334 [PIK3R1_2_3]) activates Phosphatidylinositol-3,4,5-trisphosphate by phosphorylation.
Phosphatidylinositol-3,4,5-trisphosphate activates 126810732 [PDPK1].
126810715 [PTEN] inhibits Phosphatidylinositol-3,4,5-trisphosphate by dephosphorylation.
126828385 [MAP2K1] activates 126824076 [ERK] by phosphorylation.
126818745 [DEPTOR] inhibits 126827035 [MTOR].
126827474 [TBK1]/126827655 [TBK1]/126828796 [TBK1] activates 126810021 [SMCR8] by phosphorylation.
The complex of 126818619 [C9ORF72] + 126817453 [WDR41] + 126810021 [SMCR8] activates 126814898 [RAB8A]/126809865 [RAB39B].
126814898 [RAB8A]/126809865 [RAB39B] binds GDP.
126814898 [RAB8A]/126809865 [RAB39B] binds GTP.
126814898 [RAB8A]/126809865 [RAB39B] activates 126829276 [SQSTM1].
126820989 [RAB1A] activates 126818619 [C9ORF72].
126818619 [C9ORF72] binds 126823414 [ULK2], 126830681 [ATG13] and 126817514 [RB1CC1].
126830681 [ATG13] activates 126832245 [ATG9], 126821802 [ATG14L] and 126823746 [VMP1].
126830681 [ATG13] binds 126817514 [RB1CC1] and 126825427 [ATG101].
126817514 [RB1CC1] activates 126812681 [ATG16L1].
126823746 [VMP1] activates 126831573 [BECN].
126831573 [BECN] activates 126816813 [NRBF2] and 126817871 [PIK3C3].
126816813 [NRBF2] activates 126817871 [PIK3C3].
126817871 [PIK3C3] activates 1-Phosphatidyl-D-myo-inositol by phosphorylation.
126821802 [ATG14L] activates 126816813 [NRBF2].
126821802 [ATG14L] binds 126831573 [BECN].
126823414 [ULK2] activates 126817514 [RB1CC1], 126830681 [ATG13], 126831573 [BECN] and 126810021 [SMCR8] by phosphorylation.
126823414 [ULK2] activates 126821802 [ATG14L].
126823414 [ULK2] binds 126825427 [ATG101].
126822345 [HIF1A] indirectly activates 126816588 [BNIP3].
126816588 [BNIP3] inhibits 126822459 [RHEB] and 126832132 [BCL2].
126822459 [RHEB] activates the complex of 126810043 [RAPTOR] + 126818745 [DEPTOR] + 126827035 [MTOR] + 126810501 [MLST8].
The complex of 126810043 [RAPTOR] + 126818745 [DEPTOR] + 126827035 [MTOR] + 126810501 [MLST8] activates 126820455 [IGBP1] and 126824892 [RPS6KB].
The complex of 126810043 [RAPTOR] + 126818745 [DEPTOR] + 126827035 [MTOR] + 126810501 [MLST8] inhibits 126823414 [ULK2] and 126830681 [ATG13] by phosphorylation.
126820455 [IGBP1] activates 126812525 [PPP2C].
126812525 [PPP2C] inhibits 126823414 [ULK2] by dephosphorylation.
126832132 [BCL2] inhibits 126831573 [BECN].
The complex of 126831630 [RRAGA_B] + 126824666 [RRAGC_D] activates the complex of 126810043 [RAPTOR] + 126818745 [DEPTOR] + 126827035 [MTOR] + 126810501 [MLST8].
126810501 [MLST8] binds 126827035 [MTOR].
126818629 [STK11] activates 126818992 [PRKAA] by phosphorylation.
126818992 [PRKAA] inhibits 126810043 [RAPTOR] by phosphorylation.
126810043 [RAPTOR] binds 126827035 [MTOR].
126824224 [CAMKK2] activates 126818992 [PRKAA] by phosphorylation.
126809968 [MAP3K7] activates 126818992 [PRKAA] by phosphorylation.
126819468 [PKA] inhibits 126818992 [PRKAA], 126823414 [ULK2], 126830681 [ATG13] and 126825188 [MAP1LC] by phosphorylation.
126811417 [TRAF6]/126824595 [TRAF6] activates 126823414 [ULK2] by ubiquitination.
126816137 [TP53INP2] activates 126823746 [VMP1] and 126825188 [MAP1LC].
126832038 [STX17]/130010281 [STX17] activates 126821802 [ATG14L].
126829798 [SUPT20H] activates 126832245 [ATG9].
126808750 [SH3GLB1] activates 126831272 [UVRAG] and 126832245 [ATG9].
126831272 [UVRAG] indirectly inhibits 126821802 [ATG14L].
126831272 [UVRAG] activates 126821410 [RUBCN] and 126831573 [BECN].
126821410 [RUBCN] indirectly inhibits 126817871 [PIK3C3].
126815785 [EIF2AK3] activates 126817398 [EIF2S1] by phosphorylation.
126819252 [DAPK] activates 126831573 [BECN] by phosphorylation.
126829702 [HMGB1] activates 126831573 [BECN].
126823228 [MTMR3_4] inhibits 1-Phosphatidyl-1D-myo-inositol 3-phosphate by dephosphorylation.
1-Phosphatidyl-1D-myo-inositol 3-phosphate activates 126810786 [WIPI1_2]/126810579 [WDR45]/126810792 [WDR45] and 126823431 [ZFYVE1].
126810786 [WIPI1_2]/126810579 [WDR45]/126810792 [WDR45] activates 126812681 [ATG16L1].
126828756 [MTMR14] inhibits 1-Phosphatidyl-1D-myo-inositol 3-phosphate by dephosphorylation.
126827380 [ATG7] activates 126825188 [MAP1LC].
126812681 [ATG16L1] binds 126812267 [ATG5].
126829784 [RAB33B] activates 126812681 [ATG16L1].
The complex of 126812267 [ATG5] + 126812681 [ATG16L1] activates 126820998 [ATG3].
The complex of 126812267 [ATG5] + 126812681 [ATG16L1] indirectly activates 126825188 [MAP1LC].
126820998 [ATG3] activates 126825188 [MAP1LC].
126816273 [ATG4]/126817345 [ATG4] activates 126825188 [MAP1LC].
Phosphatidylethanolamine binds 126825188 [MAP1LC].
126825188 [MAP1LC] binds 126829276 [SQSTM1]/126821422 [TAX1BP1]/126811103 [WDFY3].
126829276 [SQSTM1]/126821422 [TAX1BP1]/126811103 [WDFY3] binds 126832098 [RP-S27Ae]/126819471 [UBB_C].
126832038 [STX17]/130010281 [STX17] binds 126823303 [SNAP29].
126823303 [SNAP29] binds 126823575 [VAMP8].
126816632 [YKT6] binds 126823303 [SNAP29].
126823303 [SNAP29] binds 126818338 [STX7].
126825188 [MAP1LC] binds 126828094 [EPG5], 126826800 [PLEKHM1], 126824098 [VPS11] group (126824098 [VPS11], 126822285 [VPS16], 130013102 [VPS18], 126825708 [VPS33A], 126821344 [VPS39], 126831458 [VPS41]), 126822725 [BIRC6] and 126831751 [GORASP].
126828094 [EPG5] binds 126828692 [RAB7A].
126824098 [VPS11] group binds 126828692 [RAB7A].
126826800 [PLEKHM1] binds 126828692 [RAB7A].

## Genes
126817871: phosphatidylinositol 3-kinase catalytic subunit type 3 isoform X1 [K00914; EC 2.7.1.137]
126827113: phosphatidylinositol 4,5-bisphosphate 3-kinase catalytic subunit alpha isoform [K00922; EC 2.7.1.153]
126828513: phosphatidylinositol 4,5-bisphosphate 3-kinase catalytic subunit beta isoform [K00922; EC 2.7.1.153]
126810715: phosphatidylinositol-3,4,5-trisphosphate 3-phosphatase and dual-specificity protein phosphatase PTEN [K01110; EC 3.1.3.16, 3.1.3.48, 3.1.3.67]
126824820: cathepsin B [K01363; EC 3.4.22.1]
126825638: cathepsin D [K01379; EC 3.4.23.5]
126832132: apoptosis regulator Bcl-2 [K02161]
126818331: phosphatidylinositol 3-kinase regulatory subunit alpha isoform X1 [K02649]
126818333: phosphatidylinositol 3-kinase regulatory subunit gamma [K02649]
126818334: phosphatidylinositol 3-kinase regulatory subunit gamma isoform X2 [K02649]
126832098: ubiquitin-small subunit ribosomal protein S27Ae [K02977]
126811417: TNF receptor-associated factor 6 [K03175; EC 2.3.2.27]
126824595: TNF receptor-associated factor 6 [K03175; EC 2.3.2.27]
126817398: eukaryotic translation initiation factor 2 subunit 1 [K03237]
126819468: protein kinase A [K04345; EC 2.7.11.11]
126828385: mitogen-activated protein kinase kinase 1 [K04368; EC 2.7.12.2]
126824076: mitogen-activated protein kinase 1/3 [K04371; EC 2.7.11.24]
126812525: serine/threonine-protein phosphatase 2A catalytic subunit beta isoform [K04382; EC 3.1.3.16]
126809968: mitogen-activated protein kinase kinase kinase 7 [K04427; EC 2.7.11.25]
126821849: RAC serine/threonine-protein kinase [K04456; EC 2.7.11.1]
126810685: insulin [K04526]
126824892: ribosomal protein S6 kinase beta [K04688; EC 2.7.11.1]
126827474: serine/threonine-protein kinase TBK1 [K05410; EC 2.7.11.10]
126827655: serine/threonine-protein kinase TBK1 isoform X1 [K05410; EC 2.7.11.10]
126828796: serine/threonine-protein kinase TBK1 isoform X1 [K05410; EC 2.7.11.10]
126827174: novel protein kinase C delta type [K06068; EC 2.7.11.13]
126810732: 3-phosphoinositide-dependent protein kinase 1 [K06276; EC 2.7.11.1]
126818992: 5'-AMP-activated protein kinase catalytic subunit alpha-2 isoform X1 [K07198; EC 2.7.11.31]
126827035: serine/threonine-protein kinase mTOR [K07203; EC 2.7.11.1]
126810043: regulatory-associated protein of mTOR isoform X1 [K07204]
126822459: Ras homolog enriched in brain [K07208]
126818629: serine/threonine-protein kinase 11 [K07298; EC 2.7.11.1]
126824224: calcium/calmodulin-dependent protein kinase kinase 2 [K07359; EC 2.7.11.17]
126823305: GTPase HRas [K07827]
126811559: Ras-related protein R-Ras2 [K07830]
126807641: Ras-related protein M-Ras [K07831]
126820989: ras-related protein Rab-1A [K07874]
126828692: ras-related protein Rab-7a [K07897; EC 3.6.5.2]
126814898: ras-related protein Rab-8B [K07901]
126829784: putative Ras-related protein Rab-33 [K07920]
126809865: ras-related protein Rab-39B [K07925]
126810501: target of rapamycin complex subunit lst8 [K08266]
126822345: hypoxia-inducible factor 1 alpha [K08268]
126823414: serine/threonine-protein kinase ULK2 isoform X1 [K08269; EC 2.7.11.1]
126830681: autophagy-related protein 13 [K08331]
126831573: beclin-1 [K08334]
126827380: ubiquitin-like modifier-activating enzyme ATG7 isoform X1 [K08337]
126812267: autophagy protein 5 [K08339]
126816273: cysteine protease ATG4B isoform X1 [K08342; EC 3.4.22.-]
126817345: cysteine protease atg4da [K08342; EC 3.4.22.-]
126820998: ubiquitin-like-conjugating enzyme ATG3 isoform X1 [K08343]
126818338: syntaxin-7 isoform X1 [K08488]
126832038: syntaxin-17 isoform X1 [K08491]
130010281: syntaxin-17-like [K08491]
126823303: synaptosomal-associated protein 29 isoform X1 [K08509]
126823575: vesicle-associated membrane protein 8 [K08512]
126816632: synaptobrevin homolog YKT6 [K08516]
126819471: polyubiquitin-C [K08770]
126819252: death-associated protein kinase [K08803; EC 2.7.11.1]
126810020: serine/threonine-protein kinase/endoribonuclease IRE1 [K08852; EC 2.7.11.1, 3.1.26.-]
126815785: eukaryotic translation initiation factor 2-alpha kinase 3 [K08860; EC 2.7.11.1]
126825188: microtubule-associated proteins 1A/1B light chain 3B [K10435]
126822725: baculoviral IAP repeat-containing protein 6 (apollon) [K10586; EC 2.3.2.23]
126829702: high mobility group protein B1 [K10802]
126808750: endophilin-B1 isoform X1 [K11248]
126829276: sequestosome-1 [K14381]
126816588: BCL2/adenovirus E1B 19 kDa protein-interacting protein 3 [K15464]
126831630: Ras-related GTP-binding protein A/B [K16185]
126824666: Ras-related GTP-binding protein C/D [K16186]
126817514: RB1-inducible coiled-coil protein 1 [K17589]
126823431: zinc finger FYVE domain-containing protein 1 [K17603]
126820455: immunoglobulin-binding protein 1 [K17606]
126817781: ubiquitin-like-conjugating enzyme ATG10 [K17888]
126821802: beclin 1-associated autophagy-related key regulator [K17889]
126812681: autophagy-related protein 16-1 [K17890]
126832245: autophagy-related protein 9A [K17907]
126810786: WD repeat domain phosphoinositide-interacting protein 2 [K17908]
126823228: myotubularin-related protein 3/4 [K18082; EC 3.1.3.48, 3.1.3.64, 3.1.3.95]
126828756: myotubularin-related protein 14 [K18086; EC 3.1.3.64, 3.1.3.95]
126821410: run domain Beclin-1-interacting and cysteine-rich domain-containing protein isoform X1 [K19330]
126825427: autophagy-related protein 101 [K19730]
126824098: vacuolar protein sorting-associated protein 11 homolog [K20179]
126822285: vacuolar protein sorting-associated protein 16 homolog [K20180]
130013102: vacuolar protein sorting-associated protein 18 homolog [K20181]
126825708: vacuolar protein sorting-associated protein 33A isoform X1 [K20182]
126821344: vam6/Vps39-like protein [K20183]
126831458: vacuolar protein sorting-associated protein 41 homolog [K20184]
126818745: DEP domain-containing mTOR-interacting protein isoform X1 [K20402]
126829798: transcription factor SPT20 homolog [K21245]
126816813: nuclear receptor-binding factor 2 [K21246]
126816137: tumor protein p53-inducible nuclear protein 2 [K21247]
126823746: vacuole membrane protein 1 [K21248]
126831272: UV radiation resistance-associated gene protein isoform X1 [K21249]
126821422: tax1-binding protein 1 homolog B [K21347]
126811103: WD repeat and FYVE domain-containing protein 3 [K22262]
126810579: WD repeat domain phosphoinositide-interacting protein 3 [K22991]
126810792: WD repeat domain phosphoinositide-interacting protein 4 [K22991]
126826800: run domain Beclin-1-interacting and cysteine-rich domain-containing protein isoform X1 [K23282]
126818619: guanine nucleotide exchange factor C9orf72 [K23609]
126817453: WD repeat-containing protein 41 [K23610]
126810021: guanine nucleotide exchange protein SMCR8 [K23611]
126828094: ectopic P granules protein 5 homolog [K23883]
126831751: Golgi reassembly-stacking protein [K26797]
